Organism: Actinomyces graevenitzii C83. Proteins placed by automatic annotation (unreviewed entries).

Sub-pathway: CoA from (R)-pantothenate
Step 1 of 5: pantothenate kinase (EC 2.7.1.33). Genes: coaA (HMPREF0045_01575, G9PH51)
  (R)-pantothenate + ATP = (R)-4'-phosphopantothenate + ADP + H(+) [RHEA:16373]
Step 3 of 5: phosphopantothenoylcysteine decarboxylase (EC 4.1.1.36); phosphopantothenate--cysteine ligase (CTP) (EC 6.3.2.5). Genes: coaBC (HMPREF0045_00461, G9PE68)
  N-[(R)-4-phosphopantothenoyl]-L-cysteine + H(+) = (R)-4'-phosphopantetheine + CO2 [RHEA:16793]
  (R)-4'-phosphopantothenate + L-cysteine + CTP = N-[(R)-4-phosphopantothenoyl]-L-cysteine + CMP + diphosphate + H(+) [RHEA:19397]
Step 4 of 5: pantetheine-phosphate adenylyltransferase (EC 2.7.7.3). Genes: coaD (HMPREF0045_00718, G9PEP4)
  (R)-4'-phosphopantetheine + ATP + H(+) = 3'-dephospho-CoA + diphosphate [RHEA:19801]
Step 5 of 5: dephospho-CoA kinase (EC 2.7.1.24). Genes: coaE (HMPREF0045_00532, G9PED9)
  3'-dephospho-CoA + ATP = ADP + CoA + H(+) [RHEA:18245]

Pathway: coenzyme A biosynthesis (cofactor biosynthesis) in Actinomyces graevenitzii C83.
